Organism: Homo sapiens

Predicted complexes listed under this subunit:
[this subunit], RAB1B [hu.MAP]
[this subunit], RAB8B, RAB1B [hu.MAP]
[this subunit], RAB8B, RAB1B, AS3MT [hu.MAP]
PRPH2, AQP2, [this subunit], RAB9B [hu.MAP3]

Subunit: GDI2